Organism: Gonapodya prolifera JEL478. Proteins placed by automatic annotation (unreviewed entries).

Sub-pathway: myo-inositol from D-glucose 6-phosphate
Step 1 of 2: inositol-3-phosphate synthase (EC 5.5.1.4). Genes: M427DRAFT_99960 (A0A139ABE5)
  D-glucose 6-phosphate = 1D-myo-inositol 3-phosphate [RHEA:10716]
Step 2 of 2: inositol-phosphate phosphatase (EC 3.1.3.25). Genes: M427DRAFT_104333 (A0A139A173)
  a myo-inositol phosphate + H2O = myo-inositol + phosphate [RHEA:24056]

Pathway: myo-inositol biosynthesis (polyol metabolism) in Gonapodya prolifera JEL478.
